FAD biosynthesis in Saccharicrinis fermentans DSM 9555 = JCM 21142

Class: Cofactor biosynthesis. Proteins placed by automatic annotation (unreviewed entries).

Sub-pathway: FAD from FMN
Step 1 of 1: FAD synthase (EC 2.7.7.2); riboflavin kinase (EC 2.7.1.26). Genes: JCM21142_520 (W7Y2U3)
  FMN + ATP + H(+) = FAD + diphosphate [RHEA:17237]
  riboflavin + ATP = FMN + ADP + H(+) [RHEA:14357]
